Protein translocation > chloroplast > inner envelope TIC translocation system > TIC-20 complex
Vanilla planifolia, MapMan bin assignment (PLAZA 5.0)

Identifier: 23.1.3.1
Parent bin: Protein translocation > chloroplast > inner envelope TIC translocation system
Child terms with annotated genes: Protein translocation > chloroplast > inner envelope TIC translocation system > TIC-20 complex > component Tic20-I/IV (2); Protein translocation > chloroplast > inner envelope TIC translocation system > TIC-20 complex > component Tic100 (3); Protein translocation > chloroplast > inner envelope TIC translocation system > TIC-20 complex > component Tic56 (1)

Protein translocation > chloroplast > inner envelope TIC translocation system > TIC-20 complex > component Tic20-I/IV (2):
- HPP92_017717
- HPP92_005357

Protein translocation > chloroplast > inner envelope TIC translocation system > TIC-20 complex > component Tic100 (3):
HPP92_011520 HPP92_011511 HPP92_011563

Protein translocation > chloroplast > inner envelope TIC translocation system > TIC-20 complex > component Tic56 (1):
HPP92_001920
